Pathway: Teichoic acid biosynthesis - Firmicutes bacterium ASF500
KEGG pathway fbs00552
Organism: Firmicutes bacterium ASF500 (Prokaryotes > Bacteria > other Bacillota > unclassified Bacillota)
The steps and any description are KEGG's general ones. This genome's genes are matched to them by orthology.
Only part of this genome's gene assignments is listed here.
Class: Metabolism > Glycan biosynthesis and metabolism

Reactions:
* di-trans,poly-cis-Undecaprenyl diphosphate => di-trans,poly-cis-Undecaprenyl phosphate. di-trans,poly-cis-Undecaprenyl diphosphate + H2O <=> di-trans,poly-cis-Undecaprenyl phosphate + Orthophosphate (R05627, EC 3.6.1.27). Catalysed by undecaprenyl-diphosphatase: uppP (N510_000432).
* UDP-N-acetyl-D-glucosamine + di-trans,poly-cis-Undecaprenyl phosphate => N-Acetyl-alpha-D-glucosaminyl-diphospho-ditrans,octacis-undecaprenol. UDP-N-acetyl-D-glucosamine + di-trans,poly-cis-Undecaprenyl phosphate <=> N-Acetyl-alpha-D-glucosaminyl-diphospho-ditrans,octacis-undecaprenol + UMP (R12859, EC 2.7.8.33). Catalysed by UDP-GlcNAc:undecaprenyl-phosphate/decaprenyl-phosphate GlcNAc-1-phosphate transferase: tagO (N510_000733).
* N-Acetyl-alpha-D-glucosaminyl-diphospho-ditrans,octacis-undecaprenol + UDP-N-acetyl-D-mannosamine => N-Acetyl-beta-D-mannosaminyl-(1->4)-N-acetyl-alpha-D-glucosaminyl-diphospho-ditrans,octacis-undecaprenol. UDP-N-acetyl-D-mannosamine + N-Acetyl-alpha-D-glucosaminyl-diphospho-ditrans,octacis-undecaprenol <=> N-Acetyl-beta-D-mannosaminyl-(1->4)-N-acetyl-alpha-D-glucosaminyl-diphospho-ditrans,octacis-undecaprenol + UDP (R06129, EC 2.4.1.187). Catalysed by N-acetylglucosaminyldiphosphoundecaprenol N-acetyl-beta-D-mannosaminyltransferase: tagA (N510_001117).

Other genes on the map:
* tagU_2 (N510_001889): polyisoprenyl-teichoic acid--peptidoglycan teichoic acid transferase [K01005; EC 2.7.8.-]
